Lipid IV(A) biosynthesis in Tautonia sociabilis

Class: Glycolipid biosynthesis. Proteins placed by automatic annotation (unreviewed entries).

Sub-pathway: lipid IV(A) from (3R)-3-hydroxytetradecanoyl-[acyl-carrier-protein] and UDP-N-acetyl-alpha-D-glucosamine
Step 2 of 6: UDP-3-O-acyl-N-acetylglucosamine deacetylase (EC 3.5.1.108); 3-hydroxyacyl-[acyl-carrier-protein] dehydratase (EC 4.2.1.59). Genes: lpxC (TsocGM_00865, A0A432MRY2)
  a UDP-3-O-[(3R)-3-hydroxyacyl]-N-acetyl-alpha-D-glucosamine + H2O = a UDP-3-O-[(3R)-3-hydroxyacyl]-alpha-D-glucosamine + acetate [RHEA:67816]
  a (3R)-hydroxyacyl-[ACP] = a (2E)-enoyl-[ACP] + H2O [RHEA:13097]
Step 6 of 6: tetraacyldisaccharide 4'-kinase (EC 2.7.1.130). Genes: lpxK (TsocGM_15670, A0A432MHX6)
  a lipid A disaccharide + ATP = a lipid IVA + ADP + H(+) [RHEA:67840]
